LPS lipid A biosynthesis in Bacillus thuringiensis

Class: Bacterial outer membrane biogenesis. Proteins placed by automatic annotation (unreviewed entries).

Member: UDP-N-acetylglucosamine diphosphorylase (EC 2.7.7.23); glucosamine-1-phosphate N-acetyltransferase (EC 2.3.1.157). Genes: glmU (CAB88_28855, A0A0K0Q628)
  N-acetyl-alpha-D-glucosamine 1-phosphate + UTP + H(+) = UDP-N-acetyl-alpha-D-glucosamine + diphosphate [RHEA:13509]
  alpha-D-glucosamine 1-phosphate + acetyl-CoA = N-acetyl-alpha-D-glucosamine 1-phosphate + CoA + H(+) [RHEA:13725]
